Citrulline-nitric oxide cycle

Organism: Oryza sativa aus subgroup
Source: Plant Reactome R-OKA-5633340; GO: nitric oxide biosynthetic process (GO:0006809)

Inferred computationally, by protein orthology, from the curated rice pathway; names of forms and residue numbers follow that pathway's proteins.

Parent pathway: Amino acid metabolism

Steps (the source gives no order; links and order are inferred where one step's product is used by another):

(1) L-arginine+NADPH+H++oxygen->L-citrulline+nitric oxide+NADP++H2O
Inputs: L-Arg + NADPH + H+ + O2
Outputs: L-Cit + NO + NADP+ + H2O
Takes place in: plastid stroma
Enzyme or catalyst: Os02t0104700-01, nitric-oxide synthase activity (EC 1.14.13.39)
Where:
  L-Arg = L-argininium(1+)
  L-Cit = L-citrulline zwitterion
  NO = nitric oxide
Leads to: step 2

(2) Conversion of L-citrulline to L-argininosuccinate
Inputs: L-Asp + L-Cit + ATP
Outputs: N-(L-Arginino)succinate + PPi + adenosine 5'-monophosphate
Takes place in: plastid stroma
Enzyme or catalyst: Os12t0235800-01, argininosuccinate synthase activity (EC 6.3.4.5)
Where:
  L-Asp = L-aspartate(1-)
  N-(L-Arginino)succinate = (N(omega)-L-arginino)succinate(1-)
Follows, from another pathway: Conversion of L-Ornithine to L-citrulline (in Arginine biosynthesis)

Genes (2): Os02t0104700-01, Os12t0235800-01